Nucleotides and nucleic acids in Salibacterium qingdaonense CGMCC 1 6134
Subsystem of EMBL GEMs Salibacterium qingdaonense CGMCC 1 6134, a genome-scale metabolic model of Salibacterium qingdaonense CGMCC 1 6134. It holds 12 reactions and 8 genes.
The model file names no subsystems; reactions are grouped by the subsystem or pathway that their identifiers have in BiGG, VMH, KEGG or MetaCyc, so a group may be only a fragment of its pathway.

- H2O + 3'-AMP => Adenosine + Phosphate in the cytosol. 3  nucleotidase  3  AMP (EC 3.1.3.6), encoded by WP_090926235.1.
- H2O + 3'-UMP => Phosphate + Uridine in the cytosol. 3  nucleotidase  3  UMP (EC 3.1.3.6), encoded by WP_090926235.1.
- H2O + 3'-cmp => Cytidine + Phosphate in the cytosol. 3  nucleotidase  3  cMP (EC 3.1.3.6), encoded by WP_090926235.1.
- H2O + 3'-GMP => Guanosine + Phosphate in the cytosol. 3  nucleotidase  guanosine 3  phosphate (EC 3.1.3.6), encoded by WP_090926235.1.
- GTP + Nicotinamide adenine dinucleotide => GDP + H+ + Nicotinamide adenine dinucleotide phosphate in the cytosol. NAD kinase  GTP (EC 2.7.1.23), encoded by WP_090925364.1.
- DATP + Nicotinamide adenine dinucleotide => DADP + H+ + Nicotinamide adenine dinucleotide phosphate in the cytosol. NAD kinase  dATP (EC 2.7.1.23), encoded by WP_090925364.1.
- DGTP + Nicotinamide adenine dinucleotide => DGDP + H+ + Nicotinamide adenine dinucleotide phosphate in the cytosol. NAD kinase  dGTP (EC 2.7.1.23), encoded by WP_090925364.1.
- DCTP + Nicotinamide adenine dinucleotide => DCDP + H+ + Nicotinamide adenine dinucleotide phosphate in the cytosol. NAD kinase  dCTP (EC 2.7.1.23), encoded by WP_090925364.1.
- DTTP + Nicotinamide adenine dinucleotide => DTDP + H+ + Nicotinamide adenine dinucleotide phosphate in the cytosol. NAD kinase  dTTP (EC 2.7.1.23), encoded by WP_090925364.1.
- ATP + N2-Formyl-N1-(5-phospho-D-ribosyl)glycinamide + L-Glutamine + H2O => ADP + 2-(Formamido)-N1-(5-phospho-D-ribosyl)acetamidine + L-Glutamate + 2 H+ + Phosphate in the cytosol. Phosphoribosylformylglycinamidine synthase (EC 6.3.5.3), encoded by WP_090927373.1 and WP_090927374.1 and WP_090927375.1.
- ATP + 2-(Formamido)-N1-(5-phospho-D-ribosyl)acetamidine => ADP + 5-amino-1-(5-phospho-D-ribosyl)imidazole + H+ + Phosphate in the cytosol. Phosphoribosylaminoimidazole synthetase (EC 6.3.3.1), encoded by WP_090927371.1.
- 2 H2O + O2 + Urate => Allantoin + CO2 + Hydrogen peroxide in the cytosol. Uricase (EC 1.7.3.3), encoded by WP_090925063.1 or WP_090925064.1.